Pentose phosphate pathway in Desulfosporosinus meridiei DSM 13257
Subsystem of EMBL GEMs Desulfosporosinus meridiei DSM 13257, a genome-scale metabolic model of Desulfosporosinus meridiei DSM 13257. It holds 7 reactions and 7 genes.
The model file names no subsystems; reactions are grouped by the subsystem or pathway that their identifiers have in BiGG, VMH, KEGG or MetaCyc, so a group may be only a fragment of its pathway.

- Alpha-D-Ribose 5-phosphate <-> D-Ribulose 5-phosphate in the cytosol. Ribose-5-phosphate isomerase (EC 5.3.1.6), encoded by WP_014905278.1.
- D-Ribulose 5-phosphate <-> D-Xylulose 5-phosphate in the cytosol. Ribulose 5-phosphate 3-epimerase (EC 5.1.3.1), encoded by WP_014904513.1.
- Alpha-D-Ribose 5-phosphate + D-Xylulose 5-phosphate <-> Glyceraldehyde 3-phosphate + Sedoheptulose 7-phosphate in the cytosol. Transketolase (EC 2.2.1.1), encoded by WP_014905240.1 and WP_014905241.1.
- Glyceraldehyde 3-phosphate + Sedoheptulose 7-phosphate <-> D-Erythrose 4-phosphate + D-Fructose 6-phosphate in the cytosol. Transaldolase (EC 2.2.1.2), encoded by WP_014905287.1.
- Sedoheptulose 1,7-bisphosphate <-> Dihydroxyacetone phosphate + D-Erythrose 4-phosphate in the cytosol. Sedoheptulose 1,7-bisphosphate D-glyceraldehyde-3-phosphate-lyase (EC 4.1.2.13), encoded by WP_014905288.1.
- D-Erythrose 4-phosphate + D-Xylulose 5-phosphate <-> D-Fructose 6-phosphate + Glyceraldehyde 3-phosphate in the cytosol. Transketolase (EC 2.2.1.1), encoded by WP_014905240.1 and WP_014905241.1.
- ATP + Sedoheptulose 7-phosphate -> ADP + H+ + Sedoheptulose 1,7-bisphosphate in the cytosol. Phosphofructokinase (s7p) (EC 2.7.1.11), encoded by WP_014903449.1.